Coenzyme metabolism > thiamine pyrophosphate biosynthesis > thiazole biosynthesis > biosynthetic protein (Thi4)
Oryza brachyantha, MapMan bin assignment (PLAZA 5.0)

Identifier: 7.2.2.1
Parent bin: Coenzyme metabolism > thiamine pyrophosphate biosynthesis > thiazole biosynthesis

Genes assigned to this bin (1):
- LOC102709384 (thiamine thiazole synthase 2, chloroplastic)
